MapMan bin: RNA biosynthesis > RNA polymerase II-dependent transcription > transcription initiation > TFIIh basal transcription factor complex
Species: Lactuca sativa
Database: MapMan bin assignment (PLAZA 5.0)
Identifier: 15.3.3.5
Parent bin: RNA biosynthesis > RNA polymerase II-dependent transcription > transcription initiation
Child terms with annotated genes: RNA biosynthesis > RNA polymerase II-dependent transcription > transcription initiation > TFIIh basal transcription factor complex > core module (11); RNA biosynthesis > RNA polymerase II-dependent transcription > transcription initiation > TFIIh basal transcription factor complex > CAK kinase module (3)

RNA biosynthesis > RNA polymerase II-dependent transcription > transcription initiation > TFIIh basal transcription factor complex > core module (11):
Lsat_1_v5_gn_1_66020, Lsat_1_v5_gn_2_120581, Lsat_1_v5_gn_2_120601, Lsat_1_v5_gn_2_75840, Lsat_1_v5_gn_3_6121, Lsat_1_v5_gn_3_69700, Lsat_1_v5_gn_4_52761, Lsat_1_v5_gn_6_46340, Lsat_1_v5_gn_6_9641, Lsat_1_v5_gn_9_33460, Lsat_1_v5_gn_9_3880

RNA biosynthesis > RNA polymerase II-dependent transcription > transcription initiation > TFIIh basal transcription factor complex > CAK kinase module (3):
Lsat_1_v5_gn_4_128021 Lsat_1_v5_gn_8_67801 Lsat_1_v5_gn_7_49601
